Organism: Bifiguratus adelaidae. Proteins placed by automatic annotation (unreviewed entries).

Sub-pathway: 5-amino-1-(5-phospho-D-ribosyl)imidazole from N(2)-formyl-N(1)-(5-phospho-D-ribosyl)glycinamide
Step 1 of 2: phosphoribosylformylglycinamidine synthase (EC 6.3.5.3). Genes: BZG36_02802 (A0A261Y1G7)
  N(2)-formyl-N(1)-(5-phospho-beta-D-ribosyl)glycinamide + L-glutamine + ATP + H2O = 2-formamido-N(1)-(5-O-phospho-beta-D-ribosyl)acetamidine + L-glutamate + ADP + phosphate + H(+) [RHEA:17129]
Step 2 of 2: phosphoribosylformylglycinamidine cyclo-ligase (EC 6.3.3.1); phosphoribosylamine--glycine ligase (EC 6.3.4.13). Genes: BZG36_02804 (A0A261Y1J3)
  2-formamido-N(1)-(5-O-phospho-beta-D-ribosyl)acetamidine + ATP = 5-amino-1-(5-phospho-beta-D-ribosyl)imidazole + ADP + phosphate + H(+) [RHEA:23032]
  5-phospho-beta-D-ribosylamine + glycine + ATP = N(1)-(5-phospho-beta-D-ribosyl)glycinamide + ADP + phosphate + H(+) [RHEA:17453]

Sub-pathway: 5-amino-1-(5-phospho-D-ribosyl)imidazole-4-carboxylate from 5-amino-1-(5-phospho-D-ribosyl)imidazole (carboxylase route)
Step 1 of 1: phosphoribosylaminoimidazole carboxylase (EC 4.1.1.21). Genes: NOP7 (BZG36_04705, A0A261XWJ9)
  5-amino-1-(5-phospho-D-ribosyl)imidazole-4-carboxylate + H(+) = 5-amino-1-(5-phospho-beta-D-ribosyl)imidazole + CO2 [RHEA:10792]

Sub-pathway: 5-amino-1-(5-phospho-D-ribosyl)imidazole-4-carboxamide from 5-amino-1-(5-phospho-D-ribosyl)imidazole-4-carboxylate
Step 2 of 2: adenylosuccinate lyase (EC 4.3.2.2). Genes: BZG36_04564 (A0A261XX84)
  N(6)-(1,2-dicarboxyethyl)-AMP = fumarate + AMP [RHEA:16853]
  (2S)-2-[5-amino-1-(5-phospho-beta-D-ribosyl)imidazole-4-carboxamido]succinate = 5-amino-1-(5-phospho-beta-D-ribosyl)imidazole-4-carboxamide + fumarate [RHEA:23920]

Sub-pathway: IMP from 5-formamido-1-(5-phospho-D-ribosyl)imidazole-4-carboxamide
Step 1 of 1: IMP cyclohydrolase (EC 3.5.4.10); phosphoribosylaminoimidazolecarboxamide formyltransferase (EC 2.1.2.3). Genes: BZG36_01638 (A0A261Y4D5)
  IMP + H2O = 5-formamido-1-(5-phospho-D-ribosyl)imidazole-4-carboxamide [RHEA:18445]
  (6R)-10-formyltetrahydrofolate + 5-amino-1-(5-phospho-beta-D-ribosyl)imidazole-4-carboxamide = 5-formamido-1-(5-phospho-D-ribosyl)imidazole-4-carboxamide + (6S)-5,6,7,8-tetrahydrofolate [RHEA:22192]

Sub-pathway: N(1)-(5-phospho-D-ribosyl)glycinamide from 5-phospho-alpha-D-ribose 1-diphosphate
Step 1 of 2: amidophosphoribosyltransferase (EC 2.4.2.14). Genes: BZG36_03414 (A0A261XYZ6)
  5-phospho-beta-D-ribosylamine + L-glutamate + diphosphate = 5-phospho-alpha-D-ribose 1-diphosphate + L-glutamine + H2O [RHEA:14905]

Pathway: IMP biosynthesis via de novo pathway (purine metabolism) in Bifiguratus adelaidae.
